all-trans-farnesol biosynthesis in Saccharina japonica
Subsystem of sjapgem S.japonica carotenoid curated, a genome-scale metabolic model of Saccharina japonica. It holds 3 reactions and 25 genes.

1. isopentenyl diphosphate isomerase
   isopentenyl diphosphate <-> dimethylallyl diphosphate  (cytosol)
   Genes: (SJ13532) or (SJ15203)

2. geranyl diphosphate synthase
   isopentenyl diphosphate + dimethylallyl diphosphate <-> geranyl diphosphate + diphosphate  (cytosol)
   Genes: (SJ18127) or (SJ09061) or (SJ03479) or (SJ09945) or (SJ07213) or (SJ10418) or (SJ00173) or (SJ10333) or (SJ01234) or (SJ10781) or (SJ00009) or (SJ18424) or (SJ20033) or (SJ15410) or (SJ17982) or (SJ02885) or (SJ18409) or (SJ10346) or (SJ18388) or (SJ04802) or (SJ13532) or (SJ19255) or (SJ20712) or (SJ06255)

3. farnesyl diphosphate synthase
   geranyl diphosphate + isopentenyl diphosphate -> (2E,6E)-farnesyl diphosphate + diphosphate  (cytosol)
   Genes: (SJ00173) or (SJ09945) or (SJ20033) or (SJ10346) or (SJ02885)